# 2 > 3 > 5 > 1

Organism: Solanum tuberosum
Source: MapMan bin assignment (Mercator4 v7, UniTato)

Genes assigned to this bin (2):
- Soltu.DM.01G003320
- Soltu.DM.02G000940

Identifier: 2.3.5.1
Parent bin: Cellular respiration > tricarboxylic acid cycle > succinyl-CoA ligase heterodimer
